Organism: Physcomitrium patens
Source: MapMan bin assignment (PLAZA 5.0)

Genes assigned to this bin (1):
- LOC112279907 (uncharacterized LOC112279907)

MapMan bin: Protein homeostasis > ubiquitin-proteasome system > ubiquitin-fold protein conjugation > Cullin-based ubiquitylation complexes > CUL4-DDB1 E3 ubiquitin ligase complexes > substrate adaptor activities > substrate adaptor (OZS3)
Identifier: 19.2.2.8.3.4.1
Parent bin: Protein homeostasis > ubiquitin-proteasome system > ubiquitin-fold protein conjugation > Cullin-based ubiquitylation complexes > CUL4-DDB1 E3 ubiquitin ligase complexes > substrate adaptor activities
